A KEGG organism pathway
Organism: Aquila chrysaetos chrysaetos (golden eagle) (Eukaryotes > Animals > Birds > Accipitriformes)
Projected from a reference pathway through KEGG orthologs, so not all of it need apply to this organism.

[Interactions and regulation (reference wiring, genes placed by orthology)]
TRIM25 activates RIGI by ubiquitination.
RIGI activates MAVS.
MAVS binds TRAF3, TRADD, TRAF2 and TRAF6.
TRADD binds TRAF3, TANK and the complex of FADD + RIPK1.
TRAF3 binds TANK.
TRAF2 activates MAP3K7.
MAP3K7 indirectly activates NFKB1 and MAPK13 group (MAPK13, MAPK11, MAPK12, 115334828 [P38]).
NFKB1 induces expression of 115336480 [IFNA], 115337094 [IFNB]/115337096 [IFNB]/115337097 [IFNB], 115340258 [IL8] group (115340258 [IL8], 115340259 [IL8], 115340262 [IL8], 115340268 [IL8]) and IL12A/IL12B.
TRAF6 activates MAP3K1/121232898 [MAP3K1].
MAP3K1/121232898 [MAP3K1] indirectly activates NFKB1, MAPK9/MAPK10/MAPK8 and MAPK13 group.
CYLD/115340369 [CYLD] inhibits RIGI.
RNF125 inhibits RIGI by ubiquitination.
The complex of ATG5 + ATG12 binds RIGI and MAVS.
STING1 binds MAVS.
SIKE1 inhibits IKBKE.
DDX3X binds TBK1.
ADAR inhibits RNA.
DHX58 inhibits RIGI.
DHX58 activates IFIH1.
IFIH1 activates MAVS.
TKFC inhibits IFIH1.
RNF125 inhibits IFIH1 by ubiquitination.
ZNFX1/115340642 [ZNFX1] activates MAVS.
NLRX1 inhibits MAVS.
The complex of IKBKE + TBK1 activates IRF7 by phosphorylation.
IRF7 induces expression of 115336480 [IFNA] and 115337094 [IFNB]/115337096 [IFNB]/115337097 [IFNB].
FADD activates the complex of 115342550 [CASP8]/115343326 [CASP8] + CASP10.
The complex of 115342550 [CASP8]/115343326 [CASP8] + CASP10 indirectly activates the complex of CHUK + IKBKB.
IKBKB phosphorylates NFKBIA/115338180 [NFKBIB]/115338184 [NFKBIB].
NFKBIA/115338180 [NFKBIB]/115338184 [NFKBIB] dissociates from NFKB1.

[Genes]
RIGI (115336860): antiviral innate immune response receptor RIG-I isoform X1 [K12646; EC 5.6.2.6]
IFIH1 (115342625): interferon-induced helicase C domain-containing protein 1 isoform X1 [K12647; EC 5.6.2.6]
ZNFX1 (115339312): NFX1-type zinc finger-containing protein 1 isoform X2 [K27391]
115340642: LOW QUALITY PROTEIN: NFX1-type zinc finger-containing protein 1-like [K27391]
MAVS (115344346): mitochondrial antiviral-signaling protein [K12648]
DHX58 (115345144): probable ATP-dependent RNA helicase DHX58 isoform X1 [K12649; EC 5.6.2.6]
TRAF3 (115352265): TNF receptor-associated factor 3 isoform X1 [K03174]
TANK (115342910): TRAF family member-associated NF-kappa-B activator isoform X1 [K12650]
AZI2 (115338912): 5-azacytidine-induced protein 2 [K12651]
TBKBP1 (115344587): TANK-binding kinase 1-binding protein 1 isoform X1 [K12652]
TBK1 (115336293): serine/threonine-protein kinase TBK1 [K05410; EC 2.7.11.10]
IKBKE (115335388): inhibitor of nuclear factor kappa-B kinase subunit epsilon isoform X1 [K07211; EC 2.7.11.10]
IRF7 (115352198): interferon regulatory factor 7 isoform X2 [K09447]
115336480: interferon epsilon-like [K05414]
115337094: interferon-like [K05415]
115337096: interferon-like [K05415]
115337097: interferon-like [K05415]
TRADD (115345654): tumor necrosis factor receptor type 1-associated DEATH domain protein [K03171]
FADD (115351998): FAS-associated death domain protein [K02373]
RIPK1 (115353096): receptor-interacting serine/threonine-protein kinase 1 [K02861; EC 2.7.11.1]
115342550: caspase-8-like isoform X1 [K04398; EC 3.4.22.61]
115343326: caspase-8-like [K04398; EC 3.4.22.61]
CASP10 (115343323): caspase-10 isoform X1 [K04400; EC 3.4.22.63]
CHUK (115348471): inhibitor of nuclear factor kappa-B kinase subunit alpha isoform X1 [K04467; EC 2.7.11.10]
IKBKB (115350500): inhibitor of nuclear factor kappa-B kinase subunit beta isoform X1 [K07209; EC 2.7.11.10]
115338180: LOW QUALITY PROTEIN: NF-kappa-B inhibitor beta-like [K02581]
115338184: NF-kappa-B inhibitor beta-like [K02581]
NFKBIA (115337413): NF-kappa-B inhibitor alpha [K04734]
NFKB1 (115341473): nuclear factor NF-kappa-B p105 subunit isoform X1 [K02580]
TRAF2 (115335375): TNF receptor-associated factor 2 isoform X1 [K03173; EC 2.3.2.27]
MAP3K7 (115335051): mitogen-activated protein kinase kinase kinase 7 isoform X1 [K04427; EC 2.7.11.25]
TRAF6 (115353383): TNF receptor-associated factor 6 [K03175; EC 2.3.2.27]
MAP3K1 (115336915): mitogen-activated protein kinase kinase kinase 1 isoform X2 [K04416; EC 2.7.11.25]
121232898: LOW QUALITY PROTEIN: mitogen-activated protein kinase kinase kinase 1-like [K04416; EC 2.7.11.25]
MAPK9 (115334063): mitogen-activated protein kinase 9 isoform X1 [K04440; EC 2.7.11.24]
MAPK10 (115338798): mitogen-activated protein kinase 10 isoform X1 [K04440; EC 2.7.11.24]
MAPK8 (115347976): mitogen-activated protein kinase 8 isoform X1 [K04440; EC 2.7.11.24]
MAPK13 (115334823): mitogen-activated protein kinase 13 isoform X1 [K04441; EC 2.7.11.24]
115334828: mitogen-activated protein kinase 14 isoform X1 [K04441; EC 2.7.11.24]
MAPK11 (115341623): mitogen-activated protein kinase 11 [K04441; EC 2.7.11.24]
MAPK12 (115341838): mitogen-activated protein kinase 12 isoform X1 [K04441; EC 2.7.11.24]
115340258: interleukin-8-like isoform X1 [K10030]
115340259: interleukin-8-like [K10030]
115340262: interleukin-8-like [K10030]
115340268: C-X-C motif chemokine 5-like [K10030]
IL12A (115347215): LOW QUALITY PROTEIN: interleukin-12 subunit alpha [K05406]
IL12B (115334335): interleukin-12 subunit beta isoform X1 [K05425]
ADAR (115346426): double-stranded RNA-specific adenosine deaminase [K12968; EC 3.5.4.37]
TRIM25 (115341221): E3 ubiquitin/ISG15 ligase TRIM25 isoform X1 [K10652; EC 2.3.2.27]
115340369: ubiquitin carboxyl-terminal hydrolase CYLD-like isoform X2 [K08601; EC 3.4.19.12]
CYLD (115345697): ubiquitin carboxyl-terminal hydrolase CYLD isoform X1 [K08601; EC 3.4.19.12]
RNF125 (115340812): LOW QUALITY PROTEIN: E3 ubiquitin-protein ligase RNF125 [K12170; EC 2.3.2.27]
ATG5 (115335250): autophagy protein 5 isoform X1 [K08339]
ATG12 (115336539): ubiquitin-like protein ATG12 [K08336]
NLRX1 (115344958): NLR family member X1 isoform X2 [K12653]
STING1 (115334319): stimulator of interferon genes protein isoform X2 [K12654]
SIKE1 (115335437): suppressor of IKBKE 1 isoform X1 [K12656]
DDX3X (115343574): ATP-dependent RNA helicase DDX3X isoform X2 [K11594; EC 5.6.2.7]
PIN1 (115348407): peptidyl-prolyl cis-trans isomerase NIMA-interacting 1 [K09578; EC 5.2.1.8]
TKFC (115351571): triokinase/FMN cyclase [K00863; EC 2.7.1.28, 2.7.1.29, 4.6.1.15]

[Compounds on the reference map, across all species]
RNA

The pathway described above: RIG-I-like receptor signaling pathway - Aquila chrysaetos chrysaetos (golden eagle)
KEGG pathway achc04622
Class: Organismal Systems > Immune system

Specific families of pattern recognition receptors are responsible for detecting viral pathogens and generating innate immune responses. Non-self RNA appearing in a cell as a result of intracellular viral replication is recognized by a family of cytosolic RNA helicases termed RIG-I-like receptors (RLRs). The RLR proteins include RIG-I, MDA5, and LGP2 and are expressed in both immune and nonimmune cells. Upon recognition of viral nucleic acids, RLRs recruit specific intracellular adaptor proteins to initiate signaling pathways that lead to the synthesis of type I interferon and other inflammatory cytokines, which are important for eliminating viruses.

[Related pathways]
MAPK signaling pathway; Ubiquitin mediated proteolysis; Apoptosis
